Transferases: glycosyltransferases (EC 2.4) in the metabolic network rhea_BORBU of Borreliella burgdorferi (strain ATCC 35210 / DSM 4680 / CIP 102532 / B31) (Borrelia burgdorferi)

- purine-nucleoside phosphorylase: alpha-D-ribose 1-phosphate + hypoxanthine <=> inosine + phosphate [generic compartment 1]. Genes: BB_0467. EC 2.4.2.1, 2.4.2.28
- purine-nucleoside phosphorylase: alpha-D-ribose 1-phosphate + adenine <=> adenosine + phosphate [generic compartment 1]. Genes: BB_0467. EC 2.4.2.1, 2.4.2.28
- peptidoglycan glycosyltransferase: [GlcNAc-(1->4)-Mur2Ac(oyl-L-Ala-gamma-D-Glu-L-Lys-D-Ala-D-Ala)](n)-di-trans,octa-cis-undecaprenyl diphosphate + beta-D-GlcNAc-(1->4)-Mur2Ac(oyl-L-Ala-gamma-D-Glu-L-Lys-D-Ala-D-Ala)-di-trans,octa-cis-undecaprenyl diphosphate <=> [GlcNAc-(1->4)-Mur2Ac(oyl-L-Ala-gamma-D-Glu-L-Lys-D-Ala-D-Ala)](n+1)-di-trans,octa-cis-undecaprenyl diphosphate + di-trans,octa-cis-undecaprenyl diphosphate [generic compartment 1]. Genes: BB_0302. EC 2.4.99.28
- tRNA-guanosine(34) preQ1 transglycosylase: guanosine(34) in tRNA + 7-aminomethyl-7-carbaguanine <=> 7-aminomethyl-7-carbaguanosine(34) in tRNA + guanine [generic compartment 1]. Genes: BB_0809. EC 2.4.2.29
- S-adenosylmethionine:tRNA ribosyltransferase-isomerase: 7-aminomethyl-7-carbaguanosine(34) in tRNA + S-adenosyl-L-methionine <=> epoxyqueuosine(34) in tRNA + adenine + L-methionine [generic compartment 1]. Genes: BB_0021. EC 2.4.99.17
- S-methyl-5'-thioadenosine phosphorylase: S-methyl-5'-thioadenosine + phosphate <=> 5-(methylsulfanyl)-alpha-D-ribose 1-phosphate + adenine [generic compartment 1]. Genes: BB_0467. EC 2.4.2.28
- adenine phosphoribosyltransferase: diphosphate + AMP <=> 5-phospho-alpha-D-ribose 1-diphosphate + adenine [generic compartment 1]. Genes: BB_0777. EC 2.4.2.7
- undecaprenyldiphospho-muramoylpentapeptide beta-N-acetylglucosaminyltransferase: UDP + di-trans,octa-cis-undecaprenyl diphospho-[N-acetyl-alpha-D-glucosaminyl-(1->4)]-N-acetyl-alpha-D-muramoyl-L-alanyl-D-glutamyl-meso-2,6-diaminopimeloyl-D-alanyl-D-alanine + H(+) <=> UDP-N-acetyl-alpha-D-glucosamine + di-trans,octa-cis-undecaprenyl diphospho-N-acetyl-alpha-D-muramoyl-L-alanyl-D-glutamyl-meso-2,6-diaminopimeloyl-D-alanyl-D-alanine [generic compartment 1]. Genes: BB_0767. EC 2.4.1.227
